Organism: Mitsuokella multacida DSM 20544
Category: Metabolite Pathway / Metabolic
Propagated by homology from SMP0290490

## Description
The benzoate degradation pathway involves the conversion of benzoate into intermediates that can enter central metabolic pathways such as the TCA cycle. This process is mediated by the catBCIJFD operon, which encodes enzymes responsible for the ortho-cleavage pathway of catechol, a key intermediate in benzoate catabolism. The catBCIJFD operon is made up of 6 genes (catB, catC, catI, catJ, catF and catD). It is regulated by two genes outside of the operon - CatM and an adjacent gene, benM, which encode LysR-type transcriptional regulators that can act both as activators and repressors of the catBCIJFD operon. cis,cis-muconate (CCM), produced from catechol ring cleavage, interacts with the LysR-type transcriptional regulator, to activate expression catBCIJFD operon. catB encodes Muconate cycloisomerase 1, an enzyme that converts cis,cis-muconate (a product of catechol cleavage) into muconolactone, catC encodes Muconolactone Delta-isomerase, which converts muconolactone into beta-ketoadipate enol-lactone, catD encodes β-ketoadipate enol-lactone hydrolase II also referred to as 3-oxoadipate enol-lactonase 2, which catalyzes the formation of beta-ketoadipate from beta-ketoadipate enol-lactone, catI and catJ encode 3-oxoadipate CoA-transferase subunit A and 3-oxoadipate CoA-transferase subunit B, which catalyze conversion of beta-ketoadipate to beta-ketoadipyl-CoA and lastly, catF encodes Beta-ketoadipyl-CoA thiolase, which converts beta-ketoadipyl-CoA into Succinyl-CoA and Acetyl-CoA which can then enter the TCA cycle.

## Proteins
Glutamine--tRNA ligase; Membrane protein

## Genes in the diagram
catB, catC, catI, catJ, catF, catD

## Compounds and other labels in the diagram
3-Oxoadipyl-CoA; Acetyl-CoA; Catechol; cis,cis-Muconic acid; Coenzyme A; Hydrogen Ion; Oxygen; Promoter; Protein; Succinic acid; Succinyl-CoA; Water

Pathway: Benzoate degradation (catBCIJFD Operon activation) (SMP0536920)